Entner-Doudoroff pathway in Roseovarius mucosus SMR3

Genome GCF_002080415.1 (Alphaproteobacteria); 1 of 1 orthologous groups present.

- Eda, 2-keto-3-deoxy-6-phosphogluconate aldolase (COG0800; EC 4.1.2.14): ROSMUCSMR3_RS14015 (WP_081507691.1, 217 aa)
